Aromatic Compound degradation in Thermoflexibacter ruber GEY DSM 9560
Subsystem of EMBL GEMs Thermoflexibacter ruber GEY DSM 9560, a genome-scale metabolic model of Thermoflexibacter ruber GEY DSM 9560. It holds 3 reactions and 4 genes.
The model file names no subsystems; reactions are grouped by the subsystem or pathway that their identifiers have in BiGG, VMH, KEGG or MetaCyc, so a group may be only a fragment of its pathway.

reaction | equation | compartment | EC | gene rule | PMID
SUCBZT1: Succinyl:benzoate CoA transferase | 4 H+ + Succinyl-CoA + Benzoate ⇌ Succinate + Benzoyl-CoA | cytosol | - | WP_091539433.1 | -
SUCBZT2: Succinyl:4-hydroxybenzoate CoA transferase | 4-Hydroxybenzoate + Succinyl-CoA ⇌ Succinate + 4 hydroxybenoyl CoA | cytosol | - | WP_091539433.1 | -
4HBZR: 4-hydroxybenzoylCoA reducatse | 6 H+ + 4 hydroxybenoyl CoA + Ferredoxin (reduced form 4:2) → H2O + Benzoyl-CoA + Ferredoxin (oxidized form 4:2) | cytosol | - | WP_091538333.1 and WP_091539443.1 and WP_091545646.1 | -